Pathway: Purine metabolism - Beijerinckiaceae bacterium RH AL1
KEGG pathway bbar00230
Organism: Beijerinckiaceae bacterium RH AL1 (Prokaryotes > Bacteria > Alphaproteobacteria > unclassified Beijerinckiaceae)
Projected from a reference pathway through KEGG orthologs, so not all of it need apply to this organism.
Class: Metabolism > Nucleotide metabolism

[De novo purine biosynthesis, PRPP + glutamine => IMP (module M00048, complete in this genome)]
1) 5-Phospho-alpha-D-ribose 1-diphosphate + L-Glutamine => 5-Phosphoribosylamine. 5-Phosphoribosylamine + Diphosphate + L-Glutamate <=> L-Glutamine + 5-Phospho-alpha-D-ribose 1-diphosphate + H2O (R01072, EC 2.4.2.14). Catalysed by amidophosphoribosyltransferase: purF (RHAL1_01933).
2) 5-Phosphoribosylamine => 5'-Phosphoribosylglycinamide. ATP + 5-Phosphoribosylamine + Glycine <=> ADP + Orthophosphate + 5'-Phosphoribosylglycinamide (R04144, EC 6.3.4.13). Catalysed by phosphoribosylamine---glycine ligase: purD (RHAL1_02756).
3) 5'-Phosphoribosylglycinamide => 5'-Phosphoribosyl-N-formylglycinamide. 10-Formyltetrahydrofolate + 5'-Phosphoribosylglycinamide <=> Tetrahydrofolate + 5'-Phosphoribosyl-N-formylglycinamide (R04325, EC 2.1.2.2). Catalysed by phosphoribosylglycinamide formyltransferase 1: purN (RHAL1_01669).
4) 5'-Phosphoribosyl-N-formylglycinamide => 2-(Formamido)-N1-(5'-phosphoribosyl)acetamidine. ATP + 5'-Phosphoribosyl-N-formylglycinamide + L-Glutamine + H2O <=> ADP + Orthophosphate + 2-(Formamido)-N1-(5'-phosphoribosyl)acetamidine + L-Glutamate (R04463, EC 6.3.5.3). Catalysed by phosphoribosylformylglycinamidine synthase subunit PurS: purS (RHAL1_02347); phosphoribosylformylglycinamidine synthase subunit PurQ / glutaminase: purQ (RHAL1_02348); phosphoribosylformylglycinamidine synthase subunit PurL: purL (RHAL1_03582).
5) 2-(Formamido)-N1-(5'-phosphoribosyl)acetamidine => Aminoimidazole ribotide. ATP + 2-(Formamido)-N1-(5'-phosphoribosyl)acetamidine <=> ADP + Orthophosphate + Aminoimidazole ribotide (R04208, EC 6.3.3.1). Catalysed by phosphoribosylformylglycinamidine cyclo-ligase: purM (RHAL1_01670).
6) Aminoimidazole ribotide => 5-Carboxyamino-1-(5-phospho-D-ribosyl)imidazole. ATP + Aminoimidazole ribotide + HCO3- <=> ADP + Orthophosphate + 5-Carboxyamino-1-(5-phospho-D-ribosyl)imidazole (R07404, EC 6.3.4.18). Catalysed by 5-(carboxyamino)imidazole ribonucleotide synthase: purK (RHAL1_01242).
7) 5-Carboxyamino-1-(5-phospho-D-ribosyl)imidazole <=> 1-(5-Phospho-D-ribosyl)-5-amino-4-imidazolecarboxylate (R07405, EC 5.4.99.18). Catalysed by 5-(carboxyamino)imidazole ribonucleotide mutase: purE (RHAL1_01241).
8) 1-(5-Phospho-D-ribosyl)-5-amino-4-imidazolecarboxylate <=> 1-(5'-Phosphoribosyl)-5-amino-4-(N-succinocarboxamide)-imidazole. ATP + 1-(5-Phospho-D-ribosyl)-5-amino-4-imidazolecarboxylate + L-Aspartate <=> ADP + Orthophosphate + 1-(5'-Phosphoribosyl)-5-amino-4-(N-succinocarboxamide)-imidazole (R04591, EC 6.3.2.6). Catalysed by phosphoribosylaminoimidazole-succinocarboxamide synthase: purC (RHAL1_02340).
9) 1-(5'-Phosphoribosyl)-5-amino-4-(N-succinocarboxamide)-imidazole <=> 1-(5'-Phosphoribosyl)-5-amino-4-imidazolecarboxamide. 1-(5'-Phosphoribosyl)-5-amino-4-(N-succinocarboxamide)-imidazole <=> Fumarate + 1-(5'-Phosphoribosyl)-5-amino-4-imidazolecarboxamide (R04559, EC 4.3.2.2). Catalysed by adenylosuccinate lyase: purB (RHAL1_02633).
10) 1-(5'-Phosphoribosyl)-5-amino-4-imidazolecarboxamide => 1-(5'-Phosphoribosyl)-5-formamido-4-imidazolecarboxamide. 10-Formyltetrahydrofolate + 1-(5'-Phosphoribosyl)-5-amino-4-imidazolecarboxamide <=> Tetrahydrofolate + 1-(5'-Phosphoribosyl)-5-formamido-4-imidazolecarboxamide (R04560, EC 2.1.2.3). Catalysed by phosphoribosylaminoimidazolecarboxamide formyltransferase / IMP cyclohydrolase: purH (RHAL1_02693).
11) 1-(5'-Phosphoribosyl)-5-formamido-4-imidazolecarboxamide <=> IMP. IMP + H2O <=> 1-(5'-Phosphoribosyl)-5-formamido-4-imidazolecarboxamide (R01127, EC 3.5.4.10). Catalysed by phosphoribosylaminoimidazolecarboxamide formyltransferase / IMP cyclohydrolase: purH.

[Adenine ribonucleotide degradation, AMP => Urate (module M00958, complete in this genome)]
1) AMP => IMP. Reaction R00181. No gene is listed for this step.
2) IMP => Inosine. IMP + H2O <=> Inosine + Orthophosphate (R01126, EC 3.1.3.5). Catalysed by 5'/3'-nucleotidase: surE (RHAL1_01737).
3) From the substrate of step 1: AMP => Adenosine. AMP + H2O <=> Adenosine + Orthophosphate (R00183, EC 3.1.3.5). Catalysed by 5'/3'-nucleotidase: surE.
4) Adenosine => Inosine. Adenosine + H2O <=> Inosine + Ammonia (R01560, EC 3.5.4.4). Catalysed by purine-nucleoside/S-methyl-5'-thioadenosine phosphorylase / adenosine deaminase: RHAL1_03135.
5) Inosine <=> Hypoxanthine. Inosine + Orthophosphate <=> Hypoxanthine + alpha-D-Ribose 1-phosphate (R01863, EC 2.4.2.1). Catalysed by purine-nucleoside/S-methyl-5'-thioadenosine phosphorylase / adenosine deaminase: RHAL1_03135.
6) Hypoxanthine => Xanthine. Hypoxanthine + NAD+ + H2O <=> Xanthine + NADH + H+ (R01768, EC 1.17.1.4). Catalysed by xanthine dehydrogenase YagR molybdenum-binding subunit: RHAL1_00803, RHAL1_02078; xanthine dehydrogenase YagS FAD-binding subunit: yagS_1 (RHAL1_00804), yagS_2 (RHAL1_02079); xanthine dehydrogenase YagT iron-sulfur-binding subunit: yagT (RHAL1_00805), RHAL1_02080.
7) Xanthine => Urate. Xanthine + NAD+ + H2O <=> Urate + NADH + H+ (R02103, EC 1.17.1.4). Catalysed by xanthine dehydrogenase YagR molybdenum-binding subunit: RHAL1_00803, RHAL1_02078; xanthine dehydrogenase YagS FAD-binding subunit: yagS_1, yagS_2; xanthine dehydrogenase YagT iron-sulfur-binding subunit: yagT, RHAL1_02080.

[Guanine ribonucleotide biosynthesis, IMP => GDP,GTP (module M00050, complete in this genome)]
1) IMP => Xanthosine 5'-phosphate. IMP + NAD+ + H2O <=> Xanthosine 5'-phosphate + NADH + H+ (R01130, EC 1.1.1.205). Catalysed by IMP dehydrogenase: guaB (RHAL1_02917).
2) Xanthosine 5'-phosphate => GMP. ATP + Xanthosine 5'-phosphate + Ammonia <=> AMP + Diphosphate + GMP (R01230, EC 6.3.5.2). Catalysed by GMP synthase (glutamine-hydrolysing): RHAL1_01204, guaA (RHAL1_02900). Alternatively: ATP + Xanthosine 5'-phosphate + L-Glutamine + H2O <=> AMP + Diphosphate + GMP + L-Glutamate (R01231, EC 6.3.5.2). Catalysed by GMP synthase (glutamine-hydrolysing): RHAL1_01204, guaA.
3) GMP <=> GDP. ATP + GMP <=> ADP + GDP (R00332, EC 2.7.4.8). Catalysed by guanylate kinase: gmk (RHAL1_02572).
4) GDP <=> GTP. ATP + GDP <=> ADP + GTP (R00330, EC 2.7.4.6). Catalysed by nucleoside-diphosphate kinase: ndk (RHAL1_02059).

[Purine degradation, xanthine => urea (module M00546, complete in this genome)]
1) Xanthine => Urate. Reaction R02103 (RHAL1_00803, RHAL1_02078, yagS_1, yagS_2, yagT, RHAL1_02080), as in step 7 of module M00958.
2) Urate => 5-Hydroxyisourate. Urate + Oxygen + H2O <=> 5-Hydroxyisourate + Hydrogen peroxide (R02106, EC 1.7.3.3). Catalysed by urate oxidase: RHAL1_01325.
3) 5-Hydroxyisourate => 5-Hydroxy-2-oxo-4-ureido-2,5-dihydro-1H-imidazole-5-carboxylate. 5-Hydroxyisourate + H2O <=> 5-Hydroxy-2-oxo-4-ureido-2,5-dihydro-1H-imidazole-5-carboxylate (R06601, EC 3.5.2.17). Catalysed by 5-hydroxyisourate hydrolase: RHAL1_01324.
4) 5-Hydroxy-2-oxo-4-ureido-2,5-dihydro-1H-imidazole-5-carboxylate => (S)-Allantoin. 5-Hydroxy-2-oxo-4-ureido-2,5-dihydro-1H-imidazole-5-carboxylate <=> (S)-Allantoin + CO2 (R06604, EC 4.1.1.97). Catalysed by 2-oxo-4-hydroxy-4-carboxy-5-ureidoimidazoline decarboxylase: RHAL1_01326.
5) (S)-Allantoin <=> Allantoate. Reaction R02425. No gene is listed for this step.
6) Allantoate <=> Urea. Allantoate + H2O <=> (S)-Ureidoglycolate + Urea (R02422, EC 3.5.3.4). Catalysed by allantoicase: alc (RHAL1_02317).

[Adenine ribonucleotide biosynthesis, IMP => ADP,ATP (module M00049, complete in this genome)]
1) IMP => N6-(1,2-Dicarboxyethyl)-AMP. GTP + IMP + L-Aspartate <=> GDP + Orthophosphate + N6-(1,2-Dicarboxyethyl)-AMP (R01135, EC 6.3.4.4). Catalysed by adenylosuccinate synthase: purA (RHAL1_02796).
2) N6-(1,2-Dicarboxyethyl)-AMP => AMP. N6-(1,2-Dicarboxyethyl)-AMP <=> Fumarate + AMP (R01083, EC 4.3.2.2). Catalysed by adenylosuccinate lyase: purB.
3) AMP <=> ADP. ATP + AMP <=> 2 ADP (R00127, EC 2.7.4.3). Catalysed by adenylate kinase: adk (RHAL1_01584).
4) ADP <=> ATP. ATP + NDP <=> ADP + Nucleoside triphosphate (R00331, EC 2.7.4.6). Catalysed by nucleoside-diphosphate kinase: ndk.

[Guanine ribonucleotide degradation, GMP => Urate (module M00959, complete in this genome)]
1) GMP => Guanosine. GMP + H2O <=> Guanosine + Orthophosphate (R01227, EC 3.1.3.5). Catalysed by 5'/3'-nucleotidase: surE.
2) Guanosine <=> Guanine. Guanosine + Orthophosphate <=> Guanine + alpha-D-Ribose 1-phosphate (R02147, EC 2.4.2.1). Catalysed by purine-nucleoside/S-methyl-5'-thioadenosine phosphorylase / adenosine deaminase: RHAL1_03135.
3) Guanine => Xanthine. Guanine + H2O <=> Xanthine + Ammonia (R01676, EC 3.5.4.3). Catalysed by guanine deaminase: guaD (RHAL1_01317).
4) Xanthine => Urate. Reaction R02103 (RHAL1_00803, RHAL1_02078, yagS_1, yagS_2, yagT, RHAL1_02080), as in step 7 of module M00958.

[Deoxyribonucleotide biosynthesis, ADP/GDP/CDP/UDP => dATP/dGTP/dCTP/dUTP (module M00053, partly present)]
1) ADP => dADP. dADP + Thioredoxin disulfide + H2O <=> Thioredoxin + ADP (R02017, EC 1.17.4.1). Catalysed by ribonucleoside-diphosphate reductase alpha chain: nrdJ (RHAL1_02788).
2) dADP <=> dATP. ATP + dADP <=> ADP + dATP (R01137, EC 2.7.4.6). Catalysed by nucleoside-diphosphate kinase: ndk.
3) New starting compound: GDP => dGDP. dGDP + Thioredoxin disulfide + H2O <=> GDP + Thioredoxin (R02019, EC 1.17.4.1). Catalysed by ribonucleoside-diphosphate reductase alpha chain: nrdJ.
4) dGDP <=> dGTP. ATP + dGDP <=> ADP + dGTP (R01857, EC 2.7.4.6). Catalysed by nucleoside-diphosphate kinase: ndk.
5) New starting compound: CDP => dCDP. dCDP + Thioredoxin disulfide + H2O <=> Thioredoxin + CDP (R02024, EC 1.17.4.1). Catalysed by ribonucleoside-diphosphate reductase alpha chain: nrdJ.
6) dCDP => dCTP. ATP + dCDP <=> ADP + dCTP (R02326, EC 2.7.4.6). Catalysed by nucleoside-diphosphate kinase: ndk.
7) New starting compound: UDP => dUDP. dUDP + Thioredoxin disulfide + H2O <=> Thioredoxin + UDP (R02018, EC 1.17.4.1). Catalysed by ribonucleoside-diphosphate reductase alpha chain: nrdJ.
8) dUDP => dUTP. ATP + dUDP <=> ADP + dUTP (R02331, EC 2.7.4.6). Catalysed by nucleoside-diphosphate kinase: ndk.

[Further reactions]
D-Ribose 5-phosphate => 5-Phospho-alpha-D-ribose 1-diphosphate. ATP + D-Ribose 5-phosphate <=> AMP + 5-Phospho-alpha-D-ribose 1-diphosphate (R01049, EC 2.7.6.1). Catalysed by ribose-phosphate pyrophosphokinase: prsA (RHAL1_03118).
1-(5'-Phosphoribosyl)-5-amino-4-imidazolecarboxamide <=> 5-Amino-4-imidazolecarboxyamide. 1-(5'-Phosphoribosyl)-5-amino-4-imidazolecarboxamide + Diphosphate <=> 5-Amino-4-imidazolecarboxyamide + 5-Phospho-alpha-D-ribose 1-diphosphate (R04378, EC 2.4.2.7). Catalysed by adenine phosphoribosyltransferase: apt (RHAL1_00117).
Adenine => Hypoxanthine. Adenine + H2O <=> Hypoxanthine + Ammonia (R01244, EC 3.5.4.2). Catalysed by adenine deaminase: ade (RHAL1_01319).
dAMP <=> dADP. ATP + dAMP <=> ADP + dADP (R01547, EC 2.7.4.3). Catalysed by adenylate kinase: adk.
dAMP <=> Deoxyadenosine. dAMP + H2O <=> Deoxyadenosine + Orthophosphate (R02088, EC 3.1.3.5, 3.1.3.89). Catalysed by 5'/3'-nucleotidase: surE; 5'-nucleotidase: RHAL1_01267.
AMP <=> Adenine. AMP + Diphosphate <=> Adenine + 5-Phospho-alpha-D-ribose 1-diphosphate (R00190, EC 2.4.2.7). Catalysed by adenine phosphoribosyltransferase: apt.
Adenosine <=> Adenine. Adenosine + Orthophosphate <=> Adenine + alpha-D-Ribose 1-phosphate (R01561, EC 2.4.2.1). Catalysed by purine-nucleoside/S-methyl-5'-thioadenosine phosphorylase / adenosine deaminase: RHAL1_03135.
Xanthine => Xanthosine 5'-phosphate. Xanthosine 5'-phosphate + Diphosphate <=> Xanthine + 5-Phospho-alpha-D-ribose 1-diphosphate (R02142, EC 2.4.2.22). Catalysed by xanthine phosphoribosyltransferase: gpt (RHAL1_00702).
Xanthosine 5'-phosphate => Xanthosine. Xanthosine 5'-phosphate + H2O <=> Xanthosine + Orthophosphate (R02719, EC 3.1.3.5). Catalysed by 5'/3'-nucleotidase: surE.
(S)-Allantoin <=> (R)(-)-Allantoin (R03925, EC 5.1.99.3). Catalysed by allantoin racemase: RHAL1_02315.
(S)-Ureidoglycolate <=> Urea + Glyoxylate. (S)-Ureidoglycolate <=> Glyoxylate + Urea (R00776, EC 4.3.2.3). Catalysed by ureidoglycolate lyase: allA (RHAL1_02316).
Urea => HCO3- + Ammonia. Urea + 2 H2O <=> HCO3- + 2 Ammonia (R13420, EC 3.5.1.5). Catalysed by urease subunit alpha: ureC_1 (RHAL1_02530), ureC_3 (RHAL1_03294); urease subunit gamma/beta: ureAB_1 (RHAL1_02529), ureAB_2 (RHAL1_03301).
Oxamate => Oxalate + Ammonia. Oxamate + H2O <=> Oxalate + Ammonia (R11617, EC 3.5.1.126). Catalysed by oxamate amidohydrolase: hpxW (RHAL1_03571).
ATP => AMP. ATP + H2O <=> AMP + Diphosphate (R00087, EC 3.6.1.9). Catalysed by nucleoside triphosphate diphosphatase: mazG (RHAL1_01876).
ATP => 3',5'-Cyclic AMP. ATP <=> 3',5'-Cyclic AMP + Diphosphate (R00089, EC 4.6.1.1). Catalysed by adenylate cyclase: RHAL1_02447, RHAL1_03193.
3',5'-Cyclic AMP => AMP. 3',5'-Cyclic AMP + H2O <=> AMP (R00191, EC 3.1.4.53). Catalysed by 3',5'-cyclic-AMP phosphodiesterase: RHAL1_02495.
Guanine => GMP. GMP + Diphosphate <=> Guanine + 5-Phospho-alpha-D-ribose 1-diphosphate (R01229, EC 2.4.2.22). Catalysed by xanthine phosphoribosyltransferase: gpt.
dGTP => dGMP. dGTP + H2O <=> dGMP + Diphosphate (R01855, EC 3.6.1.-). Catalysed by XTP/dITP diphosphohydrolase: RHAL1_04042.
dGMP <=> Deoxyguanosine. dGMP + H2O <=> Deoxyguanosine + Orthophosphate (R01968, EC 3.1.3.5, 3.1.3.89). Catalysed by 5'/3'-nucleotidase: surE; 5'-nucleotidase: RHAL1_01267.
dGMP <=> dGDP. ATP + dGMP <=> ADP + dGDP (R02090, EC 2.7.4.8). Catalysed by guanylate kinase: gmk.
N6-Succino-2-amino-2'-deoxyadenylate => dZMP. N6-Succino-2-amino-2'-deoxyadenylate <=> dZMP + Fumarate (R12851, EC 4.3.2.2). Catalysed by adenylosuccinate lyase: purB.
dZMP => dZDP. dZMP + ATP <=> dZDP + ADP (R12852, EC 2.7.4.8). Catalysed by guanylate kinase: gmk.
dZDP => dZTP. dZDP + ATP <=> dZTP + ADP (R12853, EC 2.7.4.6). Catalysed by nucleoside-diphosphate kinase: ndk.
dGTP => Deoxyguanosine. dGTP + H2O <=> Deoxyguanosine + Triphosphate (R01856, EC 3.1.5.1). Catalysed by dGTPase: RHAL1_01716.
GTP => GMP. GTP + H2O <=> GMP + Diphosphate (R00426, EC 3.6.1.9). Catalysed by nucleoside triphosphate diphosphatase: mazG.
GTP => Guanosine 3'-diphosphate 5'-triphosphate. ATP + GTP <=> AMP + Guanosine 3'-diphosphate 5'-triphosphate (R00429, EC 2.7.6.5). Catalysed by GTP diphosphokinase / guanosine-3',5'-bis(diphosphate) 3'-diphosphatase: rsh (RHAL1_02199).
Guanosine 3'-diphosphate 5'-triphosphate <=> Guanosine 3',5'-bis(diphosphate). Guanosine 3'-diphosphate 5'-triphosphate + H2O <=> Guanosine 3',5'-bis(diphosphate) + Orthophosphate (R03409, EC 3.6.1.11, 3.6.1.40). Catalysed by exopolyphosphatase / guanosine-5'-triphosphate,3'-diphosphate pyrophosphatase: RHAL1_00900, RHAL1_01464, RHAL1_02907.
Guanosine 3',5'-bis(diphosphate) <=> GDP. Guanosine 3',5'-bis(diphosphate) + H2O <=> GDP + Diphosphate (R00336, EC 3.1.7.2). Catalysed by GTP diphosphokinase / guanosine-3',5'-bis(diphosphate) 3'-diphosphatase: rsh.
GTP => 3',5'-Cyclic GMP. GTP <=> 3',5'-Cyclic GMP + Diphosphate (R00434, EC 4.6.1.1). Catalysed by adenylate cyclase: RHAL1_02447, RHAL1_03193.
IDP <=> ITP. ATP + IDP <=> ADP + ITP (R00722, EC 2.7.4.6). Catalysed by nucleoside-diphosphate kinase: ndk.
ITP => IMP. ITP + H2O <=> IMP + Diphosphate (R00720, EC 3.6.1.66). Catalysed by XTP/dITP diphosphohydrolase: RHAL1_04042; nucleoside triphosphate diphosphatase: mazG.
ADP-ribose => D-Ribose 5-phosphate. ADP-ribose + H2O <=> AMP + D-Ribose 5-phosphate (R01054, EC 3.6.1.13, 3.6.1.-). Catalysed by ADP-ribose diphosphatase: nudF (RHAL1_02954).
alpha-D-Ribose 1-phosphate <=> D-Ribose 5-phosphate (R01057, EC 5.4.2.2). Catalysed by phosphoglucomutase: pgm (RHAL1_02979); phosphomannomutase / phosphoglucomutase: RHAL1_02737.
XTP => Xanthosine 5'-phosphate. XTP + H2O <=> Xanthosine 5'-phosphate + Diphosphate (R02720, EC 3.6.1.66). Catalysed by XTP/dITP diphosphohydrolase: RHAL1_04042.
dIDP <=> dITP. ATP + dIDP <=> ADP + dITP (R03530, EC 2.7.4.6). Catalysed by nucleoside-diphosphate kinase: ndk.
dITP => 2'-Deoxyinosine 5'-phosphate. dITP + H2O <=> 2'-Deoxyinosine 5'-phosphate + Diphosphate (R03531, EC 3.6.1.66). Catalysed by XTP/dITP diphosphohydrolase: RHAL1_04042.
2',3'-Cyclic AMP => 3'-AMP. 2',3'-Cyclic AMP + H2O <=> 3'-AMP (R03537, EC 3.1.4.16). Catalysed by 2',3'-cyclic-nucleotide 2'-phosphodiesterase: ymdB (RHAL1_00083).
3'-AMP => Adenosine. 3'-AMP + H2O <=> Adenosine + Orthophosphate (R01562, EC 3.1.3.6). Catalysed by 5'/3'-nucleotidase: surE.
2',3'-Cyclic GMP => Guanosine 3'-phosphate. 2',3'-Cyclic GMP + H2O <=> Guanosine 3'-phosphate (R05135, EC 3.1.4.16). Catalysed by 2',3'-cyclic-nucleotide 2'-phosphodiesterase: ymdB.
Guanosine 3'-phosphate => Guanosine. Guanosine 3'-phosphate + H2O <=> Guanosine + Orthophosphate (R02148, EC 3.1.3.6). Catalysed by 5'/3'-nucleotidase: surE.
Sulfate => Adenylyl sulfate. ATP + Sulfate <=> Diphosphate + Adenylyl sulfate (R00529, EC 2.7.7.4). Catalysed by bifunctional enzyme CysN/CysC: nodQ (RHAL1_01953); sulfate adenylyltransferase subunit 2: cysD (RHAL1_01952).
Adenylyl sulfate => 3'-Phosphoadenylyl sulfate. ATP + Adenylyl sulfate <=> ADP + 3'-Phosphoadenylyl sulfate (R00509, EC 2.7.1.25). Catalysed by bifunctional enzyme CysN/CysC: nodQ.

[Modules complete in this genome]
De novo purine biosynthesis, PRPP + glutamine => IMP (M00048)
Adenine ribonucleotide biosynthesis, IMP => ADP,ATP (M00049)
Guanine ribonucleotide biosynthesis, IMP => GDP,GTP (M00050)
PRPP biosynthesis, ribose-5P => PRPP (M00005)
Purine degradation, xanthine => urea (M00546)
Guanine ribonucleotide degradation, GMP => Urate (M00959)
Adenine ribonucleotide degradation, AMP => Urate (M00958)
